Organism: Magnetospirillum molischianum DSM 120. Proteins placed by automatic annotation (unreviewed entries).

Member: dTDP-4-dehydrorhamnose 3,5-epimerase (EC 5.1.3.13). Genes: PHAMO_270008 (H8FS29)
  dTDP-4-dehydro-6-deoxy-alpha-D-glucose = dTDP-4-dehydro-beta-L-rhamnose [RHEA:16969]
Member: dTDP-4-dehydrorhamnose reductase (EC 1.1.1.133). Genes: rfbD (PHAMO_270011, H8FS32)
  dTDP-beta-L-rhamnose + NADP(+) = dTDP-4-dehydro-beta-L-rhamnose + NADPH + H(+) [RHEA:21796]

Pathway: dTDP-L-rhamnose biosynthesis (carbohydrate biosynthesis) in Magnetospirillum molischianum DSM 120.
